Minicystis-rosea (paromita98/RECONSTRUCTION-OF-GENOME-SCALE-METABOLIC-MODEL): glycerol-3-phosphate to hydrogen peroxide electron transport
Organism: Minicystis rosea
7 reactions.

reaction | equation | compartment | EC | gene rule | PMID
rxn05739_c0: glycerol-3-phosphate dehydrogenase (menaquinone 7) | Glycerol-3-phosphate + Menaquinone 7 → Glycerone-phosphate + mql7 | cytosol | 1.1.5.3 | - | -
rxn08556_c0: sn-glycerol 3-phosphate:ubiquinone-8 oxidoreductase | Glycerol-3-phosphate + Ubiquinone-8 → Glycerone-phosphate + Ubiquinol-8 | cytosol | 1.1.5.3 | - | -
rxn08557_c0: glycerol-3-phosphate dehydrogenase (menaquinone-8) | Glycerol-3-phosphate + Menaquinone 8 → Glycerone-phosphate + Menaquinol 8 | cytosol | 1.1.5.3 | - | -
rxn08558_c0: anaerobic glycerol-3-phosphate dehydrogenase | Glycerol-3-phosphate + 2-Demethylmenaquinone 8 → Glycerone-phosphate + 2-Demethylmenaquinol 8 | cytosol | 1.1.5.3 | - | -
rxn13709_c0: glycerol-3-phosphate dehydrogenase (methylmenaquinone 7) | Glycerol-3-phosphate + methylmenaquinone 7 → Glycerone-phosphate + methymenaquinol 7 | cytosol | 1.1.5.3 | - | -
rxn14017_c0: sn-glycerol 3-phosphate:ubiquinone oxidoreductase | Glycerol-3-phosphate + Q → Glycerone-phosphate + QH2 | cytosol | 1.1.5.3 | - | -
rxn14229_c0: sn-glycerol 3-phosphate:quinone oxidoreductase | Glycerol-3-phosphate + Chinone → Glycerone-phosphate + Quinol | cytosol | 1.1.5.3 | - | -